Pathway: Tryptophan metabolism - Rhodophyticola porphyridii
KEGG pathway rpoh00380
Organism: Rhodophyticola porphyridii (Prokaryotes > Bacteria > Alphaproteobacteria > Rhodophyticola)
The steps and any description are KEGG's general ones. This genome's genes are matched to them by orthology.
Only part of this genome's gene assignments is listed here.
Class: Metabolism > Amino acid metabolism

## Reactions
  3-Hydroxy-L-kynurenine => 3-Hydroxyanthranilate. 3-Hydroxy-L-kynurenine + H2O <=> 3-Hydroxyanthranilate + L-Alanine (R02668, EC 3.7.1.3). Catalysed by kynureninase: kynU (ABWH90_03825).
  3-Hydroxyanthranilate => Cinnavalininate. 2 3-Hydroxyanthranilate + 4 Oxygen <=> Cinnavalininate + 2 Superoxide + 2 Hydrogen peroxide + 2 H+ (R02670, EC 1.11.1.21). Catalysed by catalase-peroxidase: katG (ABWH90_15795).
  Indole-3-acetaldehyde => Indole-3-acetate. Indole-3-acetaldehyde + NAD+ + H2O <=> Indole-3-acetate + NADH + H+ (R02678, EC 1.2.1.3). Catalysed by aldehyde dehydrogenase (NAD+): ABWH90_18440.
  L-Formylkynurenine => Formylanthranilate. L-Formylkynurenine + H2O <=> Formylanthranilate + L-Alanine (R03936, EC 3.7.1.3). Catalysed by kynureninase: kynU.
  L-Kynurenine => Anthranilate. L-Kynurenine + H2O <=> Anthranilate + L-Alanine (R00987, EC 3.7.1.3). Catalysed by kynureninase: kynU.
  3-Hydroxykynurenamine => 4,8-Dihydroxyquinoline. 3-Hydroxykynurenamine + Oxygen <=> 4,8-Dihydroxyquinoline + Ammonia + Hydrogen peroxide (R04907, EC 1.4.3.4). Catalysed by monoamine oxidase: ABWH90_13870.
  2-Oxoadipate => Glutaryl-CoA. 2-Oxoadipate + CoA + NAD+ <=> Glutaryl-CoA + CO2 + NADH + H+ (R01933, EC 1.2.1.-). Catalysed by dihydrolipoyl dehydrogenase: lpdA (ABWH90_05500), lpdA (ABWH90_12845); 2-oxoglutarate dehydrogenase E2 component (dihydrolipoamide succinyltransferase): odhB (ABWH90_12855).
  5-Hydroxykynurenamine => 4,6-Dihydroxyquinoline. 5-Hydroxykynurenamine + H2O + Oxygen <=> 4,6-Dihydroxyquinoline + Ammonia + Hydrogen peroxide + H2O (R04908, EC 1.4.3.4). Catalysed by monoamine oxidase: ABWH90_13870.
  Serotonin => 5-Hydroxyindoleacetaldehyde. Serotonin + H2O + Oxygen <=> 5-Hydroxyindoleacetaldehyde + Ammonia + Hydrogen peroxide (R02908, EC 1.4.3.4). Catalysed by monoamine oxidase: ABWH90_13870.
  5-Hydroxyindoleacetaldehyde => 5-Hydroxyindoleacetate. 5-Hydroxyindoleacetaldehyde + NAD+ + H2O <=> 5-Hydroxyindoleacetate + H+ + NADH (R04903, EC 1.2.1.3). Catalysed by aldehyde dehydrogenase (NAD+): ABWH90_18440.
  Tryptamine => Indole-3-acetaldehyde. Tryptamine + H2O + Oxygen <=> Indole-3-acetaldehyde + Ammonia + Hydrogen peroxide (R02173, EC 1.4.3.4). Catalysed by monoamine oxidase: ABWH90_13870.
